# Cell division > cell cycle organisation > cell cycle control

Organism: Physcomitrium patens
Source: MapMan bin assignment (MapMan store resource 542)

Cell division > cell cycle organisation > cell cycle control > CYCLIN regulatory protein activities (34):
pp3c10_19450v3.1, pp3c11_15990v3.1, pp3c13_18360v3.1, pp3c14_23640v3.1, pp3c15_17470v3.1, pp3c15_21520v3.1, pp3c15_25980v3.1, pp3c17_22710v3.1, pp3c1_13010v3.1, pp3c1_38770v3.1, pp3c1_39040v3.1, pp3c1_39100v3.1, pp3c1_39120v3.1, pp3c20_16040v3.1, pp3c23_12870v3.1, pp3c24_1910v3.1, pp3c24_6000v3.1, pp3c24_6020v3.1, pp3c27_2950v3.1, pp3c2_24700v3.1, pp3c2_24721v3.1, pp3c2_24723v3.1, pp3c2_8700v3.1, pp3c2_8770v3.1, pp3c2_8780v3.1,
pp3c2_9020v3.1, pp3c4_13980v3.1, pp3c5_10610v3.1, pp3c7_14590v3.1, pp3c8_10460v3.1, pp3c8_11940v3.1, pp3c9_18910v3.1, pp3c9_26180v3.1, pp3c9_8300v3.1

Cell division > cell cycle organisation > cell cycle control > CYCLIN-dependent protein kinase complex (22):
- pp3c11_12150v3.1
- pp3c2_25440v3.1
- pp3c3_15290v3.1
- pp3c11_10380v3.1
- pp3c14_5110v3.1
- pp3c27_6070v3.1
- pp3c18_12930v3.1
- pp3c2_18480v3.1
- pp3c1_31370v3.1
- pp3c22_9740v3.1
- pp3c21_11030v3.1
- pp3c14_11680v3.1
- pp3c16_3910v3.1
- pp3c1_5080v3.1
- pp3c1_19220v3.1
- pp3c2_6200v3.1
- pp3c2_15020v3.1
- pp3c14_12680v3.1
- pp3c19_12350v3.1
- pp3c7_18430v3.1
- pp3c22_16110v3.1
- pp3c22_9780v3.1

Cell division > cell cycle organisation > cell cycle control > CYCLIN-dependent protein kinase inhibitor activities (13):
pp3c17_9900v3.1, pp3c20_3140v3.1, pp3c20_3210v3.1, pp3c23_21770v3.1, pp3c23_21800v3.1, pp3c24_20470v3.1, pp3c24_20500v3.1, pp3c24_20540v3.1, pp3c8_24610v3.1, pp3c8_24650v3.1, pp3c8_24690v3.1, pp3c8_24700v3.1, pp3c8_24740v3.1

Cell division > cell cycle organisation > cell cycle control > key regulatory protein (RBR) (4):
- pp3c19_9580v3.1
- pp3c15_2800v3.1
- pp3c19_9550v3.1
- pp3c9_2440v3.1

Cell division > cell cycle organisation > cell cycle control > regulatory checkpoint kinase (WEE1) (2):
- pp3c16_16660v3.1
- pp3c7_5070v3.1

Cell division > cell cycle organisation > cell cycle control > regulatory helicase (RTEL) (1):
- pp3c18_12550v3.1

Cell division > cell cycle organisation > cell cycle control > mobile transcription factor (MYB3R1/R4) (3):
pp3c10_10240v3.1 pp3c14_14030v3.1 pp3c14_14040v3.1

Cell division > cell cycle organisation > cell cycle control > MuvB/DREAM regulatory complexes (12):
pp3c23_7680v3.1 pp3c20_9210v3.1 pp3c7_25430v3.1 pp3c20_23080v3.1 pp3c11_23240v3.1 pp3c7_2390v3.1 pp3c1_6880v3.1 pp3c3_11980v3.1 pp3c13_21530v3.1 pp3c19_6980v3.1 pp3c4_13590v3.1 pp3c2_30010v3.1

Identifier: 13.2.1
Parent bin: Cell division > cell cycle organisation
Child terms with annotated genes: Cell division > cell cycle organisation > cell cycle control > CYCLIN regulatory protein activities (34); Cell division > cell cycle organisation > cell cycle control > CYCLIN-dependent protein kinase complex (22); Cell division > cell cycle organisation > cell cycle control > CYCLIN-dependent protein kinase inhibitor activities (13); Cell division > cell cycle organisation > cell cycle control > key regulatory protein (RBR) (4); Cell division > cell cycle organisation > cell cycle control > regulatory checkpoint kinase (WEE1) (2); Cell division > cell cycle organisation > cell cycle control > regulatory helicase (RTEL) (1); Cell division > cell cycle organisation > cell cycle control > mobile transcription factor (MYB3R1/R4) (3); Cell division > cell cycle organisation > cell cycle control > MuvB/DREAM regulatory complexes (12)
